EMBL GEMs Bordetella pertussis Tohama I: Phosphate and sulfur
Organism: Bordetella pertussis Tohama I
3 reactions.
The model file names no subsystems; reactions are grouped by the subsystem or pathway that their identifiers have in BiGG, VMH, KEGG or MetaCyc, so a group may be only a fragment of its pathway.

- Methanesulfonate + O2 + Flavin mononucleotide reduced → Formaldehyde + FMN + H+ + H2O + Sulfite in the cytosol. FmnRD dependent monooxygenase  methanesulfonate, no gene assigned.
- O2 + Flavin mononucleotide reduced + Hexanesulfonate → FMN + H+ + H2O + Sulfite + Hexanal in the cytosol. FMN dependent monooxygenase  hexanesulfonate, no gene assigned.
- O2 + Taurine + Flavin mononucleotide reduced → FMN + H+ + H2O + Sulfite + Aminoacetaldehyde in the cytosol. FMN dependent monooxygenase  taurine, no gene assigned.